A KEGG organism pathway
Organism: Salicibibacter cibi (Prokaryotes > Bacteria > Bacilli > Salicibibacter)
Genes are placed on KEGG's reference pathway by orthology. The organism may not use every step.

Reactions:
- L-Tyrosine => L-Tyrosyl-tRNA(Tyr). ATP + L-Tyrosine + tRNA(Tyr) <=> AMP + Diphosphate + L-Tyrosyl-tRNA(Tyr) (R02918, EC 6.1.1.1). Catalysed by tyrosyl-tRNA synthetase: HUG20_15445.
- L-Alanine => L-Alanyl-tRNA. ATP + L-Alanine + tRNA(Ala) <=> AMP + Diphosphate + L-Alanyl-tRNA (R03038, EC 6.1.1.7). Catalysed by alanyl-tRNA synthetase: alaS (HUG20_06660).
- L-Arginine => L-Arginyl-tRNA(Arg). ATP + L-Arginine + tRNA(Arg) <=> AMP + Diphosphate + L-Arginyl-tRNA(Arg) (R03646, EC 6.1.1.19). Catalysed by arginyl-tRNA synthetase: HUG20_18440.
- L-Asparaginyl-tRNA(Asn) => L-Aspartyl-tRNA(Asn). L-Asparaginyl-tRNA(Asn) + L-Glutamate + Orthophosphate + ADP <=> L-Aspartyl-tRNA(Asn) + L-Glutamine + ATP + H2O (R04212, EC 6.3.5.6). Catalysed by aspartyl-tRNA(Asn)/glutamyl-tRNA(Gln) amidotransferase subunit A: gatA (HUG20_05160); aspartyl-tRNA(Asn)/glutamyl-tRNA(Gln) amidotransferase subunit B: gatB (HUG20_05165); aspartyl-tRNA(Asn)/glutamyl-tRNA(Gln) amidotransferase subunit C: gatC (HUG20_05155).
- L-Cysteine => L-Cysteinyl-tRNA(Cys). ATP + L-Cysteine + tRNA(Cys) <=> AMP + Diphosphate + L-Cysteinyl-tRNA(Cys) (R03650, EC 6.1.1.16). Catalysed by cysteinyl-tRNA synthetase: HUG20_00700.
- L-Glutamate => L-Glutamyl-tRNA(Gln). ATP + L-Glutamate + tRNA(Gln) <=> AMP + Diphosphate + L-Glutamyl-tRNA(Gln) (R03651, EC 6.1.1.24). Catalysed by nondiscriminating glutamyl-tRNA synthetase: HUG20_00690.
- Glutaminyl-tRNA => L-Glutamyl-tRNA(Gln). Glutaminyl-tRNA + L-Glutamate + Orthophosphate + ADP <=> L-Glutamyl-tRNA(Gln) + L-Glutamine + ATP + H2O (R03905, EC 6.3.5.7). Catalysed by aspartyl-tRNA(Asn)/glutamyl-tRNA(Gln) amidotransferase subunit A: gatA; aspartyl-tRNA(Asn)/glutamyl-tRNA(Gln) amidotransferase subunit B: gatB; aspartyl-tRNA(Asn)/glutamyl-tRNA(Gln) amidotransferase subunit C: gatC.
- Glycine => Glycyl-tRNA(Gly). ATP + Glycine + tRNA(Gly) <=> AMP + Diphosphate + Glycyl-tRNA(Gly) (R03654, EC 6.1.1.14). Catalysed by glycyl-tRNA synthetase alpha chain: glyQ (HUG20_07230); glycyl-tRNA synthetase beta chain: HUG20_07235.
- L-Histidine => L-Histidyl-tRNA(His). ATP + L-Histidine + tRNA(His) <=> AMP + Diphosphate + L-Histidyl-tRNA(His) (R03655, EC 6.1.1.21). Catalysed by histidyl-tRNA synthetase: HUG20_06545.
- L-Isoleucine => L-Isoleucyl-tRNA(Ile). ATP + L-Isoleucine + tRNA(Ile) <=> AMP + Diphosphate + L-Isoleucyl-tRNA(Ile) (R03656, EC 6.1.1.5). Catalysed by isoleucyl-tRNA synthetase: ileS (HUG20_12280).
- L-Leucine => L-Leucyl-tRNA. ATP + L-Leucine + tRNA(Leu) <=> AMP + Diphosphate + L-Leucyl-tRNA (R03657, EC 6.1.1.4). Catalysed by leucyl-tRNA synthetase: HUG20_15830.
- L-Lysine => L-Lysyl-tRNA. ATP + L-Lysine + tRNA(Lys) <=> AMP + Diphosphate + L-Lysyl-tRNA (R03658, EC 6.1.1.6). Catalysed by lysyl-tRNA synthetase, class II: lysS (HUG20_00575).
- L-Methionine => L-Methionyl-tRNA. ATP + L-Methionine + tRNA(Met) <=> AMP + Diphosphate + L-Methionyl-tRNA (R03659, EC 6.1.1.10). Catalysed by methionyl-tRNA synthetase: metG (HUG20_00320).
- L-Methionyl-tRNA + 10-Formyltetrahydrofolate <=> Tetrahydrofolate + N-Formylmethionyl-tRNA (R03940, EC 2.1.2.9). Catalysed by methionyl-tRNA formyltransferase: HUG20_12135.
- L-Phenylalanine => L-Phenylalanyl-tRNA(Phe). ATP + L-Phenylalanine + tRNA(Phe) <=> AMP + Diphosphate + L-Phenylalanyl-tRNA(Phe) (R03660, EC 6.1.1.20). Catalysed by phenylalanyl-tRNA synthetase alpha chain: pheS (HUG20_14560); phenylalanyl-tRNA synthetase beta chain: HUG20_14555.
- L-Proline => L-Prolyl-tRNA(Pro). ATP + L-Proline + tRNA(Pro) <=> AMP + Diphosphate + L-Prolyl-tRNA(Pro) (R03661, EC 6.1.1.15). Catalysed by prolyl-tRNA synthetase: HUG20_10215.
- L-Serine => L-Seryl-tRNA(Ser). ATP + L-Serine + tRNA(Ser) <=> AMP + Diphosphate + L-Seryl-tRNA(Ser) (R03662, EC 6.1.1.11). Catalysed by seryl-tRNA synthetase: serS (HUG20_00070).
- L-Threonine => L-Threonyl-tRNA(Thr). ATP + L-Threonine + tRNA(Thr) <=> AMP + Diphosphate + L-Threonyl-tRNA(Thr) (R03663, EC 6.1.1.3). Catalysed by threonyl-tRNA synthetase: thrS (HUG20_14920).
- L-Tryptophan => L-Tryptophanyl-tRNA(Trp). ATP + L-Tryptophan + tRNA(Trp) <=> AMP + Diphosphate + L-Tryptophanyl-tRNA(Trp) (R03664, EC 6.1.1.2). Catalysed by tryptophanyl-tRNA synthetase: trpS (HUG20_13475).
- L-Aspartate => L-Aspartyl-tRNA(Asp). tRNA(Asp) + L-Aspartate + ATP <=> L-Aspartyl-tRNA(Asp) + Diphosphate + AMP (R05577, EC 6.1.1.12). Catalysed by aspartyl-tRNA synthetase: aspS (HUG20_06550).
- L-Glutamate => L-Glutamyl-tRNA(Glu). tRNA(Glu) + L-Glutamate + ATP <=> L-Glutamyl-tRNA(Glu) + Diphosphate + AMP (R05578, EC 6.1.1.24). Catalysed by nondiscriminating glutamyl-tRNA synthetase: HUG20_00690.
- L-Serine => L-Seryl-tRNA(Sec). ATP + L-Serine + tRNA(Sec) <=> AMP + Diphosphate + L-Seryl-tRNA(Sec) (R08218, EC 6.1.1.11). Catalysed by seryl-tRNA synthetase: serS.

Other genes on the map:
- HUG20_00625: tRNA-Ala [K14218]
- HUG20_00640: tRNA-Ala [K14218]
- HUG20_04710: tRNA-Ala [K14218]
- HUG20_00615: tRNA-Arg [K14219]
- HUG20_04360: tRNA-Arg [K14219]
- HUG20_14425: tRNA-Arg [K14219]
- HUG20_04205: tRNA-Asn [K14220]
- HUG20_01390: tRNA-Asn [K14220]
- HUG20_05930: tRNA-Asn [K14220]
- HUG20_04225: tRNA-Asp [K14221]
- HUG20_05950: tRNA-Asp [K14221]
- HUG20_18775: tRNA-Asp [K14221]
- HUG20_05990: tRNA-Cys [K14222]
- HUG20_07470: tRNA-Gln [K14223]
- HUG20_05980: tRNA-Gln [K14223]
- HUG20_04230: tRNA-Gln [K14223]
- HUG20_03130: tRNA-Glu [K14224]
- HUG20_04215: tRNA-Glu [K14224]
- HUG20_05940: tRNA-Glu [K14224]
- HUG20_03145: tRNA-Gly [K14225]
- HUG20_04370: tRNA-Gly [K14225]
- HUG20_00610: tRNA-Gly [K14225]
- HUG20_03140: tRNA-Gly [K14225]
- HUG20_05985: tRNA-Gly [K14225]
- HUG20_05975: tRNA-His [K14226]
- HUG20_07370: tRNA-His [K14226]
- HUG20_00635: tRNA-Ile [K14227]
- HUG20_04375: tRNA-Ile [K14227]
- HUG20_04235: tRNA-Leu [K14228]
- HUG20_05995: tRNA-Leu [K14228]
- HUG20_04240: tRNA-Leu [K14228]
- HUG20_00605: tRNA-Lys [K14229]
- HUG20_18780: tRNA-Lys [K14229]
- HUG20_04410: tRNA-Met [K14230]
- HUG20_05945: tRNA-Met [K14230]
- HUG20_00485: tRNA-Met [K14230]
- HUG20_07365: tRNA-Met [K14230]
- HUG20_07375: tRNA-Ile [K14230]
- HUG20_05955: tRNA-Phe [K14231]
- HUG20_18770: tRNA-Phe [K14231]
- HUG20_04365: tRNA-Pro [K14232]
- HUG20_06095: tRNA-Pro [K14232]
- HUG20_00620: tRNA-Pro [K14232]
- HUG20_00190: tRNA-Ser [K14233]
- HUG20_04210: tRNA-Ser [K14233]
- HUG20_05935: tRNA-Ser [K14233]
- HUG20_01385: tRNA-Thr [K14234]
- HUG20_00600: tRNA-Thr [K14234]
- HUG20_05960: tRNA-Thr [K14234]
- HUG20_05970: tRNA-Trp [K14235]
- HUG20_03135: tRNA-Tyr [K14236]
- HUG20_05965: tRNA-Tyr [K14236]
- HUG20_12810: tRNA-Val [K14237]
- HUG20_00595: tRNA-Val [K14237]
- HUG20_04220: tRNA-Val [K14237]

Name of this pathway: Aminoacyl-tRNA biosynthesis - Salicibibacter cibi
KEGG pathway scib00970
Class: Genetic Information Processing > Translation
